Organism: Malus domestica
Source: MapMan bin assignment (PLAZA 5.0)

Genes assigned to this bin (1):
- MD03G1163000

MapMan bin: Protein biosynthesis > translation initiation > Pre-Initiation Complex (PIC) module > eIF2 Met-tRNA binding factor activity > eIF2-GDP recycling complex (eIF2B) > component eIF2B-gamma
Identifier: 17.4.1.2.3.3
Parent bin: Protein biosynthesis > translation initiation > Pre-Initiation Complex (PIC) module > eIF2 Met-tRNA binding factor activity > eIF2-GDP recycling complex (eIF2B)
